Purine synthesis in Geobacillus vulcani PSS1
Subsystem of AGORA2 Geobacillus vulcani PSS1, a genome-scale metabolic model of Geobacillus vulcani PSS1, version 2.01. It holds 11 reactions and 13 genes.
Reactions are grouped by the subsystem they have in other AGORA2 strains.

- N6-(1,2-Dicarboxyethyl)-AMP ⇌ AMP + Fumarate in the cytoplasm. adenylsuccinate lyase (EC 4.3.2.2), encoded by g.241237.CDS.545 or g.241237.CDS.545. Rhea 16856; KEGG R01083; MetaNetX MNXR95493.
- (S)-2-[5-Amino-1-(5-phospho-D-ribosyl)imidazole-4-carboxamido]succinate ⇌ 5-Amino-1-(5-Phospho-D-ribosyl)imidazole-4-carboxamide + Fumarate in the cytoplasm. adenylosuccinate lyase (EC 4.3.2.2), encoded by g.241237.CDS.545 or g.241237.CDS.545. MetaNetX MNXR95494.
- 10-Formyltetrahydrofolate + 5-Amino-1-(5-Phospho-D-ribosyl)imidazole-4-carboxamide ⇌ 5-Formamido-1-(5-phospho-D-ribosyl)imidazole-4-carboxamide + 5,6,7,8-Tetrahydrofolate in the cytoplasm. Phosphoribosylaminoimidazolecarboxamide Formyltransferase (EC 2.1.2.3), encoded by g.241237.CDS.557 and g.241237.CDS.557. Rhea 22195; KEGG R04560; MetaNetX MNXR95639.
- H2O + IMP ⇌ 5-Formamido-1-(5-phospho-D-ribosyl)imidazole-4-carboxamide in the cytoplasm. IMP Cyclohydrolase (EC 2.1.2.3, 3.5.4.10), encoded by g.241237.CDS.557 and g.241237.CDS.557. Rhea 18448; KEGG R01127; MetaNetX MNXR100783.
- L-glutamine + H2O + 5-Phospho-alpha-D-ribose 1-diphosphate → L-glutamate + Diphosphate + 5-Phospho-beta-D-ribosylamine in the cytoplasm. Glutamine Phosphoribosyldiphosphate Amidotransferase (EC 2.4.2.14), encoded by g.241237.CDS.835 or g.241237.CDS.2562. Rhea 14908; KEGG R01072; MetaNetX MNXR100287.
- ATP + Glycine + 5-Phospho-beta-D-ribosylamine → ADP + N1-(5-Phospho-D-ribosyl)glycinamide + H+ + phosphate in the cytoplasm. phosphoribosylglycinamide synthetase (EC 6.3.4.13), encoded by g.241237.CDS.664. MetaNetX MNXR69784.
- 10-Formyltetrahydrofolate + N1-(5-Phospho-D-ribosyl)glycinamide → N2-Formyl-N1-(5-phospho-D-ribosyl)glycinamide + H+ + 5,6,7,8-Tetrahydrofolate in the cytoplasm. phosphoribosylglycinamide formyltransferase, irreversible (EC 2.1.2.2), encoded by g.241237.CDS.653 or g.241237.CDS.653. MetaNetX MNXR2551.
- ATP + N2-Formyl-N1-(5-phospho-D-ribosyl)glycinamide + L-glutamine + H2O → ADP + 2-(Formamido)-N1-(5-phospho-D-ribosyl)acetamidine + L-glutamate + H+ + phosphate in the cytoplasm. Phosphoribosylformylglycinamidine Synthase (EC 6.3.5.3), encoded by g.241237.CDS.354 and g.241237.CDS.786 and g.241237.CDS.138. MetaNetX MNXR103165.
- ATP + 2-(Formamido)-N1-(5-phospho-D-ribosyl)acetamidine → ADP + 5-amino-1-(5-phospho-D-ribosyl)imidazole + 2 H+ + phosphate in the cytoplasm. phosphoribosylaminoimidazole synthase (EC 6.3.3.1), encoded by g.241237.CDS.60 or g.241237.CDS.60. MetaNetX MNXR103157.
- 5-amino-1-(5-phospho-D-ribosyl)imidazole + ATP + Bicarbonate → 5-amino-1-(5-phospho-D-ribosyl)imidazole-4-carboxylate + ADP + H+ + phosphate in the cytoplasm. Phosphoribosylaminoimidazole carboxylase (EC 4.1.1.21), encoded by g.241237.CDS.567 and g.241237.CDS.626. MetaNetX MNXR79878.
- 5-amino-1-(5-phospho-D-ribosyl)imidazole-4-carboxylate + L-aspartate + ATP → (S)-2-[5-Amino-1-(5-phospho-D-ribosyl)imidazole-4-carboxamido]succinate + ADP + H+ + phosphate in the cytoplasm. phosphoribosylaminoimidazolesuccinocarboxamide synthase (EC 6.3.2.6), encoded by g.241237.CDS.33 or g.241237.CDS.60. MetaNetX MNXR103158.